EMBL GEMs Thalassotalea agarivorans DSM 19706: Fatty Acid Metabolism
Organism: Thalassotalea agarivorans DSM 19706
6 reactions and 5 genes.
The model file names no subsystems; reactions are grouped by the subsystem or pathway that their identifiers have in BiGG, VMH, KEGG or MetaCyc, so a group may be only a fragment of its pathway.

1. Palmitoyl CoA desaturase  n C160CoA   n C161CoA (DESAT16), EC 1.14.19.1
   H+ + NADPH + O2 + Palmitoyl-CoA (n-C16:0CoA) => 2 H2O + Hexadecenoyl-CoA (n-C16:1CoA) + NADP+  (cytosol)
   Genes: WP_093331118.1

2. Stearoyl CoA desaturase  n C180CoA   n C181CoA (DESAT18), EC 1.14.19.1
   H+ + NADPH + O2 + Stearoyl-CoA (n-C18:0CoA) => 2 H2O + NADP+ + Octadecenoyl-CoA (n-C18:1CoA)  (cytosol)
   Genes: WP_093331118.1

3. Fatty acid oxidation (tetradecanoate) (FAO1)
   ATP + 7 CoA + 6 FAD + 6 H2O + 6 NAD+ + Tetradecanoate (n-C14:0) => 7 Acetyl-CoA + AMP + 6 FADH2 + 6 H+ + 6 NADH + Diphosphate  (cytosol)
   Genes: WP_093328940.1 and WP_093330078.1 and WP_093331565.1 and WP_093331567.1

4. Fatty acid oxidation (n-C16:0) (FAO2)
   ATP + 8 CoA + 7 FAD + 7 H2O + Hexadecanoate (n-C16:0) + 7 NAD+ => 8 Acetyl-CoA + AMP + 7 FADH2 + 7 H+ + 7 NADH + Diphosphate  (cytosol)
   Genes: WP_093328940.1 and WP_093330078.1 and WP_093331565.1 and WP_093331567.1

5. Fatty acid oxidation (octadecanoate) (FAO3)
   ATP + 9 CoA + 8 FAD + 8 H2O + 8 NAD+ + Octadecanoate (n-C18:0) => 9 Acetyl-CoA + AMP + 8 FADH2 + 8 H+ + 8 NADH + Diphosphate  (cytosol)
   Genes: WP_093328940.1 and WP_093330078.1 and WP_093331565.1 and WP_093331567.1

6. PLCD
   H2O + Phosphatidyl 1D myo inositol => 1,2-Diacyl-sn-glycerol (dihexadecanoyl, n-C16:0) + H+ + 1D-myo-Inositol 1-phosphate  (cytosol)